A KEGG organism pathway
Organism: Sanguibacter biliveldensis (Prokaryotes > Bacteria > Actinomycetota > Sanguibacter)
The steps and any description are KEGG's general ones. This genome's genes are matched to them by orthology.
Only part of this genome's gene assignments is listed here.

Genes:
* metH (SANBI_001526): (GenBank) methionine synthase [K00548; EC 2.1.1.13]

The pathway described above: Cobalamin transport and metabolism - Sanguibacter biliveldensis
KEGG pathway sbil04980
Class: Organismal Systems > Digestive system
